# DNA damage response > mismatch repair (MMR) > MSH2-x mismatch repair heterodimer components > component MSH3

Organism: Glycine max
Source: MapMan bin assignment (MapMan store resource 533)

Genes assigned to this bin (1):
- LOC100789883 (DNA mismatch repair protein MSH3)

Identifier: 14.7.1.2
Parent bin: DNA damage response > mismatch repair (MMR) > MSH2-x mismatch repair heterodimer components
